MapMan bin: Cell wall organisation > cell wall proteins
Species: Olea europaea
Database: MapMan bin assignment (PLAZA 5.0)
Identifier: 21.4
Parent bin: Cell wall organisation
Child terms with annotated genes: Cell wall organisation > cell wall proteins > hydroxyproline-rich glycoprotein activities (88); Cell wall organisation > cell wall proteins > expansin activities (32)

Cell wall organisation > cell wall proteins > hydroxyproline-rich glycoprotein activities (88):
Oeu000237.1, Oeu000269.1, Oeu000953.1, Oeu001263.1, Oeu001268.1, Oeu002151.1, Oeu002868.1, Oeu005676.1, Oeu005858.1, Oeu007949.1, Oeu007987.1, Oeu008864.1, Oeu009255.1, Oeu011608.1, Oeu012287.1, Oeu013275.1, Oeu014358.1, Oeu014959.1, Oeu014960.1, Oeu014961.1, Oeu014963.1, Oeu014964.1, Oeu015209.3, Oeu016002.1, Oeu016519.1,
Oeu018252.2, Oeu018268.3, Oeu018975.2, Oeu019197.1, Oeu019211.1, Oeu020163.1, Oeu021236.1, Oeu022187.1, Oeu023613.1, Oeu023614.1, Oeu023615.1, Oeu024554.1, Oeu025529.1, Oeu025651.1, Oeu025743.1, Oeu025744.1, Oeu029735.2, Oeu029949.1, Oeu030181.1, Oeu031319.1, Oeu032071.1, Oeu033263.1, Oeu033452.3, Oeu033614.1, Oeu033801.1,
Oeu033930.1, Oeu033931.1, Oeu034270.1, Oeu035507.1, Oeu035665.1, Oeu036053.1, Oeu037900.1, Oeu038855.1, Oeu040303.1, Oeu040642.1, Oeu041510.1, Oeu042806.1, Oeu042807.1, Oeu043024.1, Oeu044348.1, Oeu045168.1, Oeu048592.1, Oeu048803.2, Oeu050441.1, Oeu050929.2, Oeu052359.2, Oeu053106.2, Oeu053308.1, Oeu054146.1, Oeu054664.1,
Oeu055131.1, Oeu057167.1, Oeu057391.1, Oeu057668.1, Oeu058125.1, Oeu058968.1, Oeu059046.1, Oeu059097.1, Oeu059977.1, Oeu061476.1, Oeu062631.3, Oeu063085.1, Oeu064849.1

Cell wall organisation > cell wall proteins > expansin activities (32):
- Oeu057990.1
- Oeu011415.1
- Oeu055108.1
- Oeu021145.1
- Oeu021058.1
- Oeu047282.1
- Oeu045075.1
- Oeu028059.1
- Oeu013876.1
- Oeu001903.1
- Oeu033624.1
- Oeu012523.1
- Oeu029921.1
- Oeu053367.1
- Oeu027747.1
- Oeu048156.1
- Oeu047283.1
- Oeu049253.1
- Oeu035038.1
- Oeu010219.1
- Oeu028275.1
- Oeu036536.1
- Oeu056818.1
- Oeu004157.1
- Oeu015567.1
- Oeu017145.1
- Oeu051152.1
- Oeu014020.1
- Oeu032809.1
- Oeu016537.1
- Oeu026705.1
- Oeu006052.1
